Organism: Aspergillus ellipticus CBS 707.79. Proteins placed by automatic annotation (unreviewed entries).

Sub-pathway: L-glutamate from 2-oxoglutarate and L-glutamine (NAD(+) route)
Step 1 of 1: glutamate synthase (NADH) (EC 1.4.1.14). Genes: BO71DRAFT_485758 (A0A319DV66)
  2 L-glutamate + NAD(+) = L-glutamine + 2-oxoglutarate + NADH + H(+) [RHEA:13753]

Pathway: L-glutamate biosynthesis via GLT pathway (amino-acid biosynthesis) in Aspergillus ellipticus CBS 707.79.
